A KEGG organism pathway
Organism: Paenimyroides aestuarii (Prokaryotes > Bacteria > Bacteroidota > Paenimyroides)
Projected from a reference pathway through KEGG orthologs, so not all of it need apply to this organism.

Reactions
- di-trans,poly-cis-Undecaprenyl diphosphate => di-trans,poly-cis-Undecaprenyl phosphate. di-trans,poly-cis-Undecaprenyl diphosphate + H2O <=> di-trans,poly-cis-Undecaprenyl phosphate + Orthophosphate (R05627, EC 3.6.1.27). Catalysed by undecaprenyl-diphosphatase: NPX36_01800; undecaprenyl-diphosphatase: NPX36_02995.

This pathway is Teichoic acid biosynthesis - Paenimyroides aestuarii.
KEGG pathway paae00552
Class: Metabolism > Glycan biosynthesis and metabolism
